Organism: Prolemur simus. Proteins placed by automatic annotation (unreviewed entries).

Member: prostaglandin-E synthase (EC 5.3.99.3). Genes: ENSPSMG00000009183.1 (A0A8C8Z545), ENSPSMG00000023507.1 (A0A8C9AI03)
  prostaglandin H2 = prostaglandin E2 [RHEA:12893]
Member: prostaglandin-E synthase (EC 5.3.99.3). Genes: PTGES2 (A0A8C8YYG1)
  prostaglandin H2 = prostaglandin E2 [RHEA:12893]
  prostaglandin H2 = (12S)-hydroxy-(5Z,8E,10E)-heptadecatrienoate + malonaldehyde [RHEA:48644]
Member: prostaglandin-endoperoxide synthase (EC 1.14.99.1). Genes: PTGS1 (A0A8C8YGK3)
  (5Z,8Z,11Z,14Z)-eicosatetraenoate + AH2 + 2 O2 = prostaglandin H2 + A + H2O [RHEA:23728]
  (9Z,12Z)-octadecadienoate + AH2 + O2 = (9S)-hydroxy-(10E,12Z)-octadecadienoate + A + H2O [RHEA:75459]
  (9Z,12Z)-octadecadienoate + AH2 + O2 = (9R)-hydroxy-(10E,12Z)-octadecadienoate + A + H2O [RHEA:75447]
  (9Z,12Z)-octadecadienoate + AH2 + O2 = (13S)-hydroxy-(9Z,11E)-octadecadienoate + A + H2O [RHEA:75451]
  (9Z,12Z)-octadecadienoate + AH2 + O2 = (13R)-hydroxy-(9Z,11E)-octadecadienoate + A + H2O [RHEA:75455]
  (5Z,8Z,11Z,14Z)-eicosatetraenoate + 2 O2 = prostaglandin G2 [RHEA:42596]
  prostaglandin G2 + AH2 = prostaglandin H2 + A + H2O [RHEA:42600]
Member: prostaglandin-endoperoxide synthase (EC 1.14.99.1). Genes: PTGS1 (A0A8C8YCR0)
  (5Z,8Z,11Z,14Z)-eicosatetraenoate + AH2 + 2 O2 = prostaglandin H2 + A + H2O [RHEA:23728]
  (9Z,12Z)-octadecadienoate + AH2 + O2 = (9S)-hydroxy-(10E,12Z)-octadecadienoate + A + H2O [RHEA:75459]
  (9Z,12Z)-octadecadienoate + AH2 + O2 = (13S)-hydroxy-(9Z,11E)-octadecadienoate + A + H2O [RHEA:75451]
  (9Z,12Z)-octadecadienoate + AH2 + O2 = (13R)-hydroxy-(9Z,11E)-octadecadienoate + A + H2O [RHEA:75455]
  (9Z,12Z)-octadecadienoate + AH2 + O2 = (9R)-hydroxy-(10E,12Z)-octadecadienoate + A + H2O [RHEA:75447]
  prostaglandin G2 + AH2 = prostaglandin H2 + A + H2O [RHEA:42600]
  (5Z,8Z,11Z,14Z)-eicosatetraenoate + 2 O2 = prostaglandin G2 [RHEA:42596]
Member: prostaglandin-endoperoxide synthase (EC 1.14.99.1). Genes: PTGS1 (A0A8C8Y9K0)
  (9Z,12Z)-octadecadienoate + AH2 + O2 = (9R)-hydroxy-(10E,12Z)-octadecadienoate + A + H2O [RHEA:75447]
  (5Z,8Z,11Z,14Z)-eicosatetraenoate + AH2 + 2 O2 = prostaglandin H2 + A + H2O [RHEA:23728]
  (9Z,12Z)-octadecadienoate + AH2 + O2 = (9S)-hydroxy-(10E,12Z)-octadecadienoate + A + H2O [RHEA:75459]
  (9Z,12Z)-octadecadienoate + AH2 + O2 = (13S)-hydroxy-(9Z,11E)-octadecadienoate + A + H2O [RHEA:75451]
  (9Z,12Z)-octadecadienoate + AH2 + O2 = (13R)-hydroxy-(9Z,11E)-octadecadienoate + A + H2O [RHEA:75455]
  (5Z,8Z,11Z,14Z)-eicosatetraenoate + 2 O2 = prostaglandin G2 [RHEA:42596]
  prostaglandin G2 + AH2 = prostaglandin H2 + A + H2O [RHEA:42600]
Member: prostaglandin-endoperoxide synthase (EC 1.14.99.1). Genes: PTGS1 (A0A8C8YIQ5)
  (9Z,12Z)-octadecadienoate + AH2 + O2 = (9R)-hydroxy-(10E,12Z)-octadecadienoate + A + H2O [RHEA:75447]
  (9Z,12Z)-octadecadienoate + AH2 + O2 = (9S)-hydroxy-(10E,12Z)-octadecadienoate + A + H2O [RHEA:75459]
  (9Z,12Z)-octadecadienoate + AH2 + O2 = (13S)-hydroxy-(9Z,11E)-octadecadienoate + A + H2O [RHEA:75451]
  (9Z,12Z)-octadecadienoate + AH2 + O2 = (13R)-hydroxy-(9Z,11E)-octadecadienoate + A + H2O [RHEA:75455]
  (5Z,8Z,11Z,14Z)-eicosatetraenoate + AH2 + 2 O2 = prostaglandin H2 + A + H2O [RHEA:23728]
  prostaglandin G2 + AH2 = prostaglandin H2 + A + H2O [RHEA:42600]
  (5Z,8Z,11Z,14Z)-eicosatetraenoate + 2 O2 = prostaglandin G2 [RHEA:42596]
Member: prostaglandin-endoperoxide synthase (EC 1.14.99.1). Genes: PTGS2 (A0A8C9DMK3)
  (9Z,12Z)-octadecadienoate + AH2 + O2 = (13S)-hydroxy-(9Z,11E)-octadecadienoate + A + H2O [RHEA:75451]
  (9Z,12Z)-octadecadienoate + AH2 + O2 = (13R)-hydroxy-(9Z,11E)-octadecadienoate + A + H2O [RHEA:75455]
  (9Z,12Z)-octadecadienoate + AH2 + O2 = (9S)-hydroxy-(10E,12Z)-octadecadienoate + A + H2O [RHEA:75459]
  (9Z,12Z)-octadecadienoate + AH2 + O2 = (9R)-hydroxy-(10E,12Z)-octadecadienoate + A + H2O [RHEA:75447]
  (5Z,8Z,11Z,14Z)-eicosatetraenoate + AH2 + 2 O2 = prostaglandin H2 + A + H2O [RHEA:23728]
  prostaglandin G2 + AH2 = prostaglandin H2 + A + H2O [RHEA:42600]
  (5Z,8Z,11Z,14Z)-eicosatetraenoate + 2 O2 = prostaglandin G2 [RHEA:42596]
  2-(5Z,8Z,11Z,14Z-eicosatetraenoyl)-glycerol + 2 O2 = 2-glyceryl-prostaglandin G2 [RHEA:45288]
  2-(5Z,8Z,11Z,14Z)-eicosatetraenoyl-sn-glycero-3-phosphocholine + 2 O2 = 2-(prostaglandin G2)-sn-glycero-3-phosphocholine [RHEA:54212]
  (5Z,8Z,11Z,14Z,17Z)-eicosapentaenoate + AH2 + O2 = (18R)-hydroxy-(5Z,8Z,11Z,14Z,16E)-eicosapentaenoate + A + H2O [RHEA:48836]
  (7Z,10Z,13Z,16Z,19Z)-docosapentaenoate + AH2 + O2 = 13R-hydroxy-(7Z,10Z,14E,16Z,19Z)-docosapentaenoate + A + H2O [RHEA:48852]
  (5S)-hydroxy-(6E,8Z,11Z,14Z)-eicosatetraenoate + AH2 + O2 = (5S,11R)-dihydroxy-(6E,8Z,12E,14Z)-eicosatetraenoate + A + H2O [RHEA:48804]
  (5Z,8Z,11Z,14Z,17Z)-eicosapentaenoate + AH2 + O2 = (15S)-hydroxy-(5Z,8Z,11Z,13E,17Z)-eicosapentaenoate + A + H2O [RHEA:50196]
  (9Z,12Z)-octadecadienoate + AH2 + O2 = 13-hydroxy-(9Z,11E)-octadecadienoate + A + H2O [RHEA:50860]
  (4Z,7Z,10Z,13Z,16Z,19Z)-docosahexaenoate + AH2 + O2 = 13-hydroxy-(4Z,7Z,10Z,14E,16Z,19Z)-docosahexaenoate + A + H2O [RHEA:48820]
  2-(5Z,8Z,11Z,14Z)-eicosatetraenoyl-sn-glycero-3-phosphocholine + AH2 + O2 = 2-[(15R)-hydroxy-(5Z,8Z,11Z,13E)-eicosatetraenoyl]-sn-glycero-3-phosphocholine + A + H2O [RHEA:53680]
  (8Z,11Z,14Z)-eicosatrienoate + 2 O2 = prostaglandin G1 [RHEA:50424]
  (15S)-hydroperoxy-(5Z,8Z,11Z,13E)-eicosatetraenoate + AH2 = (15S)-hydroxy-(5Z,8Z,11Z,13E)-eicosatetraenoate + A + H2O [RHEA:48856]
  2-(5Z,8Z,11Z,14Z)-eicosatetraenoyl-sn-glycero-3-phosphocholine + AH2 + O2 = 2-[(11R)-hydroxy-(5Z,8Z,12E,14Z)-eicosatetraenoyl]-sn-glycero-3-phosphocholine + A + H2O [RHEA:53676]
  (5S)-hydroxy-(6E,8Z,11Z,14Z)-eicosatetraenoate + AH2 + O2 = (5S,15R)-dihydroxy-(6E,8Z,11Z,13E)-eicosatetraenoate + A + H2O [RHEA:48812]
  (5Z,8Z,11Z,14Z)-eicosatetraenoate + AH2 + O2 = (11R)-hydroxy-(5Z,8Z,12E,14Z)-eicosatetraenoate + A + H2O [RHEA:50852]
  (5S)-hydroxy-(6E,8Z,11Z,14Z)-eicosatetraenoate + AH2 + O2 = (5S,15S)-dihydroxy-(6E,8Z,11Z,13E)-eicosatetraenoate + A + H2O [RHEA:48808]
  (4Z,7Z,10Z,13Z,16Z,19Z)-docosahexaenoate + AH2 + O2 = 17R-hydroxy-(4Z,7Z,10Z,13Z,15E,19Z)-docosahexaenoate + A + H2O [RHEA:48816]
  (5Z,8Z,11Z,14Z)-eicosatetraenoate + O2 = 11R-hydroperoxy-(5Z,8Z,12E,14Z)-eicosatetraenoate [RHEA:42280]
  (5Z,8Z,11Z,14Z)-eicosatetraenoate + O2 = (15R)-hydroperoxy-(5Z,8Z,11Z,13E)-eicosatetraenoate [RHEA:42284]
  (5Z,8Z,11Z,14Z,17Z)-eicosapentaenoate + 2 O2 = prostaglandin G3 [RHEA:50444]
  (5Z,8Z,11Z,14Z,17Z)-eicosapentaenoate + AH2 + O2 = (15R)-hydroxy-(5Z,8Z,11Z,13E,17Z)-eicosapentaenoate + A + H2O [RHEA:48840]
  prostaglandin G1 + AH2 = prostaglandin H1 + A + H2O [RHEA:50432]
  (9Z,12Z)-octadecadienoate + AH2 + O2 = 9-hydroxy-(10E,12Z)-octadecadienoate + A + H2O [RHEA:50864]
  2-glyceryl-prostaglandin G2 + AH2 = 2-glyceryl-prostaglandin H2 + A + H2O [RHEA:45292]
  (5Z,8Z,11Z,14Z,17Z)-eicosapentaenoate + AH2 + O2 = (11R)-hydroxy-(5Z,8Z,12E,14Z,17Z)-eicosapentaenoate + A + H2O [RHEA:50848]
  2-(5Z,8Z,11Z,14Z)-eicosatetraenoyl-sn-glycero-3-phosphoethanolamine + 2 O2 = 2-(prostaglandin G2)-sn-glycero-3-phosphoethanolamine [RHEA:54204]
  prostaglandin G3 + AH2 = prostaglandin H3 + A + H2O [RHEA:50448]
  2-(5Z,8Z,11Z,14Z)-eicosatetraenoyl-sn-glycero-3-phosphocholine + AH2 + O2 = 2-[(15S)-hydroxy-(5Z,8Z,11Z,13E)-eicosatetraenoyl]-sn-glycero-3-phosphocholine + A + H2O [RHEA:53684]
  2-(prostaglandin G2)-sn-glycero-3-phosphoethanolamine + AH2 = 2-(prostaglandin H2)-sn-glycero-3-phosphoethanolamine + A + H2O [RHEA:54208]
  2-(prostaglandin G2)-sn-glycero-3-phosphocholine + AH2 = 2-(prostaglandin H2)-sn-glycero-3-phosphocholine + A + H2O [RHEA:54216]
  (5Z,8Z,11Z,14Z)-eicosatetraenoate + AH2 + O2 = (15R)-hydroxy-(5Z,8Z,11Z,13E)-eicosatetraenoate + A + H2O [RHEA:50856]
  (5Z,8Z,11Z,14Z,17Z)-eicosapentaenoate + AH2 + O2 = (18S)-hydroxy-(5Z,8Z,11Z,14Z,16E)-eicosapentaenoate + A + H2O [RHEA:50200]
Member: prostaglandin-endoperoxide synthase (EC 1.14.99.1). Genes: PTGS1 (A0A8C8YG28)
  (9Z,12Z)-octadecadienoate + AH2 + O2 = (9S)-hydroxy-(10E,12Z)-octadecadienoate + A + H2O [RHEA:75459]
  (9Z,12Z)-octadecadienoate + AH2 + O2 = (9R)-hydroxy-(10E,12Z)-octadecadienoate + A + H2O [RHEA:75447]
  (5Z,8Z,11Z,14Z)-eicosatetraenoate + AH2 + 2 O2 = prostaglandin H2 + A + H2O [RHEA:23728]
  (9Z,12Z)-octadecadienoate + AH2 + O2 = (13S)-hydroxy-(9Z,11E)-octadecadienoate + A + H2O [RHEA:75451]
  (9Z,12Z)-octadecadienoate + AH2 + O2 = (13R)-hydroxy-(9Z,11E)-octadecadienoate + A + H2O [RHEA:75455]
  (5Z,8Z,11Z,14Z)-eicosatetraenoate + 2 O2 = prostaglandin G2 [RHEA:42596]
  prostaglandin G2 + AH2 = prostaglandin H2 + A + H2O [RHEA:42600]

Pathway: prostaglandin biosynthesis (lipid metabolism) in Prolemur simus.
